RNA processing > organelle machinery > RNA modification > tRNA modification
Cardamine hirsuta, MapMan bin assignment (PLAZA 5.0)

Identifier: 16.11.3.1
Parent bin: RNA processing > organelle machinery > RNA modification
Child terms with annotated genes: RNA processing > organelle machinery > RNA modification > tRNA modification > MnmA pathway (1); RNA processing > organelle machinery > RNA modification > tRNA modification > GTPase (TrmE) (1)

RNA processing > organelle machinery > RNA modification > tRNA modification > MnmA pathway (1):
CARHR041380

RNA processing > organelle machinery > RNA modification > tRNA modification > GTPase (TrmE) (1):
CARHR071470
